Phenylalanine, tyrosine and tryptophan biosynthesis - Thermoflavifilum sp.
KEGG pathway theo00400
Organism: Thermoflavifilum sp. (Prokaryotes > Bacteria > Bacteroidota > Thermoflavifilum)
Projected from a reference pathway through KEGG orthologs, so not all of it need apply to this organism.
Class: Metabolism > Amino acid metabolism

[Tryptophan biosynthesis, chorismate => tryptophan (module M00023, complete in this genome)]
1. Chorismate => Anthranilate. Chorismate + Ammonia <=> Anthranilate + Pyruvate + H2O (R00985, EC 4.1.3.27). Catalysed by anthranilate synthase component I: IMW88_00845; anthranilate synthase component II: IMW88_00850. Alternatively: Chorismate + L-Glutamine <=> Anthranilate + Pyruvate + L-Glutamate (R00986, EC 4.1.3.27). Catalysed by anthranilate synthase component I: IMW88_00845; anthranilate synthase component II: IMW88_00850.
2. Anthranilate <=> N-(5-Phospho-D-ribosyl)anthranilate. N-(5-Phospho-D-ribosyl)anthranilate + Diphosphate <=> Anthranilate + 5-Phospho-alpha-D-ribose 1-diphosphate (R01073, EC 2.4.2.18). Catalysed by anthranilate phosphoribosyltransferase: trpD (IMW88_00855).
3. N-(5-Phospho-D-ribosyl)anthranilate <=> 1-(2-Carboxyphenylamino)-1-deoxy-D-ribulose 5-phosphate (R03509, EC 5.3.1.24). Catalysed by phosphoribosylanthranilate isomerase: IMW88_00865.
4. 1-(2-Carboxyphenylamino)-1-deoxy-D-ribulose 5-phosphate <=> Indoleglycerol phosphate. 1-(2-Carboxyphenylamino)-1-deoxy-D-ribulose 5-phosphate <=> Indoleglycerol phosphate + CO2 + H2O (R03508, EC 4.1.1.48). Catalysed by indole-3-glycerol phosphate synthase: trpC (IMW88_00860).
5. Indoleglycerol phosphate <=> L-Tryptophan. L-Serine + Indoleglycerol phosphate <=> L-Tryptophan + D-Glyceraldehyde 3-phosphate + H2O (R02722, EC 4.2.1.20). Catalysed by tryptophan synthase alpha chain: IMW88_00875; tryptophan synthase beta chain: trpB (IMW88_00870).

[Shikimate pathway, phosphoenolpyruvate + erythrose-4P => chorismate (module M00022, partly present)]
1. Phosphoenolpyruvate + D-Erythrose 4-phosphate => 2-Dehydro-3-deoxy-D-arabino-heptonate 7-phosphate. Reaction R01826. No gene is listed for this step.
2. 2-Dehydro-3-deoxy-D-arabino-heptonate 7-phosphate => 3-Dehydroquinate. 2-Dehydro-3-deoxy-D-arabino-heptonate 7-phosphate <=> 3-Dehydroquinate + Orthophosphate (R03083, EC 4.2.3.4). Catalysed by 3-dehydroquinate synthase: aroB (IMW88_09275).
3. 3-Dehydroquinate <=> 3-Dehydroshikimate. 3-Dehydroquinate <=> 3-Dehydroshikimate + H2O (R03084, EC 4.2.1.10). Catalysed by 3-dehydroquinate dehydratase II: aroQ (IMW88_07830).
4. 3-Dehydroshikimate <=> Shikimate. Reaction R02413. No gene is listed for this step.
5. Shikimate => Shikimate 3-phosphate. ATP + Shikimate <=> ADP + Shikimate 3-phosphate (R02412, EC 2.7.1.71). Catalysed by shikimate kinase: IMW88_10865.
6. Shikimate 3-phosphate <=> 5-O-(1-Carboxyvinyl)-3-phosphoshikimate. Phosphoenolpyruvate + Shikimate 3-phosphate <=> Orthophosphate + 5-O-(1-Carboxyvinyl)-3-phosphoshikimate (R03460, EC 2.5.1.19). Catalysed by 3-phosphoshikimate 1-carboxyvinyltransferase: aroA (IMW88_09280).
7. 5-O-(1-Carboxyvinyl)-3-phosphoshikimate => Chorismate. 5-O-(1-Carboxyvinyl)-3-phosphoshikimate <=> Chorismate + Orthophosphate (R01714, EC 4.2.3.5). Catalysed by chorismate synthase: IMW88_09285.

[Phenylalanine biosynthesis, chorismate => phenylpyruvate => phenylalanine (module M00024, partly present)]
1. Chorismate <=> Prephenate (R01715, EC 5.4.99.5). Catalysed by chorismate mutase: IMW88_09270.
2. Prephenate => Phenylpyruvate. Prephenate <=> Phenylpyruvate + H2O + CO2 (R01373, EC 4.2.1.51). Catalysed by prephenate dehydratase: IMW88_09255.
3. Phenylpyruvate <=> L-Phenylalanine. L-Phenylalanine + 2-Oxoglutarate <=> Phenylpyruvate + L-Glutamate (R00694, EC 2.6.1.1, 2.6.1.9). Catalysed by aspartate aminotransferase: IMW88_07770, IMW88_09555; histidinol-phosphate aminotransferase: hisC (IMW88_00835).

[Tyrosine biosynthesis, chorismate => HPP => tyrosine (module M00025, partly present)]
1. Chorismate <=> Prephenate. Reaction R01715 (IMW88_09270), as in step 1 of module M00024.
2. Prephenate <=> 3-(4-Hydroxyphenyl)pyruvate. Prephenate + NAD+ <=> 3-(4-Hydroxyphenyl)pyruvate + CO2 + NADH + H+ (R01728, EC 1.3.1.12). Catalysed by prephenate dehydrogenase: IMW88_09265.
3. 3-(4-Hydroxyphenyl)pyruvate <=> L-Tyrosine. L-Tyrosine + 2-Oxoglutarate <=> 3-(4-Hydroxyphenyl)pyruvate + L-Glutamate (R00734, EC 2.6.1.1, 2.6.1.9). Catalysed by aspartate aminotransferase: IMW88_07770, IMW88_09555; histidinol-phosphate aminotransferase: hisC.

[Further reactions]
* L-Arogenate => L-Phenylalanine. L-Arogenate <=> L-Phenylalanine + H2O + CO2 (R00691, EC 4.2.1.51). Catalysed by prephenate dehydratase: IMW88_09255.
* Shikimate <=> 3-Dehydroshikimate. Shikimate + PQQ <=> 3-Dehydroshikimate + PQQH2 (R02415, EC 1.1.5.8). Catalysed by quinate dehydrogenase (quinone): IMW88_10050.
* Indoleglycerol phosphate <=> Indole. Indoleglycerol phosphate <=> Indole + D-Glyceraldehyde 3-phosphate (R02340, EC 4.2.1.20). Catalysed by tryptophan synthase alpha chain: IMW88_00875; tryptophan synthase beta chain: trpB.
* Indole => L-Tryptophan. L-Serine + Indole <=> L-Tryptophan + H2O (R00674, EC 4.2.1.20). Catalysed by tryptophan synthase alpha chain: IMW88_00875; tryptophan synthase beta chain: trpB.
* Quinate <=> 3-Dehydroquinate. Quinate + PQQ <=> PQQH2 + 3-Dehydroquinate (R01873, EC 1.1.5.8). Catalysed by quinate dehydrogenase (quinone): IMW88_10050.

[Modules complete in this genome]
* Tryptophan biosynthesis, chorismate => tryptophan (M00023)
